Type IVB secretion/DNA transfer system in Kibdelosporangium phytohabitans KLBMP1111

Genome GCF_001302585.1 (Actinomycetota); 1 of 7 orthologous groups present.

- DotG, Type IVB secretion/DNA transfer system protein DotG/IcmE, contains pentapeptide repeats (COG1357): AOZ06_RS05600 (WP_054288444.1, 209 aa), AOZ06_RS13685 (WP_054289731.1, 196 aa), AOZ06_RS27230 (WP_054292001.1, 282 aa), AOZ06_RS46920 (WP_218921897.1, 1979 aa), AOZ06_RS47085 (WP_054295319.1, 187 aa), AOZ06_RS53415 (WP_169798849.1, 1305 aa)
Not found in this genome: DotC (COG6034), DotD (COG6035), DotE (COG6036), DotF (COG6037), DotH (COG6038), DotN (COG6039)
